Organism: Leptotrombidium deliense. Proteins placed by automatic annotation (unreviewed entries).

Sub-pathway: L-asparagine from L-aspartate (L-Gln route)
Step 1 of 1: asparagine synthase (glutamine-hydrolyzing) (EC 6.3.5.4). Genes: B4U80_01044 (A0A443SRV9)
  L-aspartate + L-glutamine + ATP + H2O = L-asparagine + L-glutamate + AMP + diphosphate + H(+) [RHEA:12228]

Pathway: L-asparagine biosynthesis (amino-acid biosynthesis) in Leptotrombidium deliense.
